AGORA2 Eggerthella lenta 1356FAA: genome-scale metabolic model of Eggerthella lenta 1356FAA (version 2.01)
AGORA2 reconstructs the metabolism of human-associated microbes: drafts from KBase/ModelSEED refined with the DEMETER pipeline (Heinken et al. 2023, PMID 36658342).

The model has 1113 reactions, 1136 metabolites and 1294 genes. Metabolites by compartment: cytosol 1040, extracellular space 96.

Subsystems (reactions, genes):
- Glycerophospholipid metabolism: 149, 48
- Exchange/demand reaction: 105, 200
- Transport, extracellular: 100, 126
- Fatty acid synthesis: 96, 30
- Cell wall biosynthesis: 51, 66
- Nucleotide interconversion: 49, 46
- Valine, leucine, and isoleucine metabolism: 25, 30
- Ubiquinone and other terpenoid-quinone biosynthesis: 24, 10
- Arginine and proline metabolism: 23, 46
- Folate metabolism: 21, 22
- Glycolysis/gluconeogenesis: 21, 40
- Peptide metabolism: 18, 8
- Pyruvate metabolism: 17, 42
- Xenobiotics metabolism: 17, 14
- Terpenoid backbone biosynthesis: 17, 22
- Histidine metabolism: 16, 32
- Citric acid cycle: 15, 88
- Aminosugar metabolism: 14, 38
- Methionine and cysteine metabolism: 14, 34
- Glycine, serine, alanine, and threonine metabolism: 14, 36
- Reactions with no subsystem: 14, 100
- NAD metabolism: 13, 20
- Purine catabolism: 12, 24
- Phenylalanine metabolism: 12, 26
- Flavonoid, isoflavonoid, and polyphenol metabolism: 12, 12
- Pentose phosphate pathway: 12, 24
- CoA synthesis: 11, 22
- Purine synthesis: 11, 20
- Pyrimidine catabolism: 10, 10
- Propanoate metabolism: 9, 26
- Thiamine metabolism: 9, 24
- Pyrimidine synthesis: 9, 36
- Vitamin B12 metabolism: 8, 4
- Miscellaneous: 8, 10
- Fructose and mannose metabolism: 8, 16
- Glutamate metabolism: 8, 16
- Glyoxylate and dicarboxylate metabolism: 7, 50
- Tyrosine metabolism: 7, 12
- Vitamin B6 metabolism: 7, 14
- Tryptophan metabolism: 6, 6
- Beta-alanine metabolism: 6, 10
- Urea cycle: 6, 20
- Alanine and aspartate metabolism: 6, 12
- Wood-Ljungdahl Pathway: 6, 0
- Pentose and glucuronate interconversions: 5, 28
- Fatty acid oxidation: 5, 12
- Cholesterol metabolism: 5, 6
- Unassigned: 5, 8
- Lysine metabolism: 4, 8
- Glutathione metabolism: 4, 10
- Vitamin B2 metabolism: 4, 8
- Nucleotide sugar metabolism: 3, 12
- Others: 3, 10
- Nucleotide salvage pathway: 3, 6
- Vitamin A metabolism: 3, 4
- Sulfur metabolism: 3, 12
- Starch and sucrose metabolism: 3, 4
- Zeatin biosynthesis: 2, 2
- Tetrahydrobiopterin metabolism: 2, 6
- Atrazine degradation: 2, 6
- Heme synthesis: 2, 6
- Galactose metabolism: 2, 6
- Inositol phosphate metabolism: 2, 6
- Lipopolysaccharide biosynthesis: 2, 6
- Histone phosphorylation: 2, 4
- Limonene and pinene degradation: 2, 2
- ROS detoxification: 2, 4
- Carbon fixation pathways in prokaryotes: 1, 6
- Plant polysaccharide degradation: 1, 2
- Butanoate metabolism: 1, 4
- Biotin metabolism: 1, 8
- Aminobenzoate degradation: 1, 2
- Benzoate degradation: 1, 4
- Squalene and cholesterol synthesis: 1, 2
- Ascorbate and aldarate metabolism: 1, 2
- tRNA Charging: 1, 2
- Geraniol degradation: 1, 2
- Nitrogen metabolism: 1, 2
- Arachidonic acid metabolism: 1, 2
- Naphthalene degradation: 1, 2
- Cyanoamino acid metabolism: 1, 2
- Oxidative phosphorylation: 1, 2
- Carbon fixation in photosynthetic organisms: 1, 2
- Isoquinoline alkaloid biosynthesis: 1, 2
- Selenoamino acid metabolism: 1, 2
- Taurine and hypotaurine metabolism: 1, 2
- Bile acid synthesis: 1, 2